MapMan bin: RNA biosynthesis > organelle machinery > RNA polymerase activities > plastid-encoded RNA polymerase (PEP) complex > core components > core component RpoC2
Species: Cardamine hirsuta
Database: MapMan bin assignment (PLAZA 5.0)
Identifier: 15.6.1.2.1.4
Parent bin: RNA biosynthesis > organelle machinery > RNA polymerase activities > plastid-encoded RNA polymerase (PEP) complex > core components

Genes assigned to this bin (1):
- CARHR281920
